One subsystem of EMBL GEMs Xenorhabdus hominickii ANU1, a genome-scale metabolic model of Xenorhabdus hominickii ANU1: 35 reactions and 17 genes.
The model file names no subsystems; reactions are grouped by the subsystem or pathway that their identifiers have in BiGG, VMH, KEGG or MetaCyc, so a group may be only a fragment of its pathway.

1. 1,4-alpha-D-glucan transport via diffusion (extracellular to periplasm) irreversible, EC 2.4.1.161
   1,4-alpha-D-glucan [extracellular space] → 1,4-alpha-D-glucan [periplasm]
   Genes: WP_069317703.1

2. 3,4DHBZt2
   3,4-Dihydroxybenzoate [extracellular space] ⇌ 3,4-Dihydroxybenzoate [periplasm]

3. 4-Hydroxybenzoate transport (extracellular)
   4-Hydroxybenzoate [extracellular space] ⇌ 4-Hydroxybenzoate [periplasm]
   Genes: WP_069315976.1 or WP_069316328.1

4. Aerobactin secretion (to extracellular)
   Aerobactin minus Fe3 [periplasm] + H+ [periplasm] → H+ [cytosol] + Aerobactin minus Fe3 [extracellular space]

5. Aerobactin transport via ton system (extracellular)
   Aerobactin [extracellular space] + H+ [periplasm] → H+ [cytosol] + Aerobactin [periplasm]

6. Arsenate transporter (extracellular to periplasm)
   Arsenate [extracellular space] ⇌ Arsenate [periplasm]
   Genes: WP_069315976.1 or WP_069316328.1

7. Butanol transport via diffusion (extracellular to periplasm)
   Butanol [extracellular space] ⇌ Butanol [periplasm]
   Genes: WP_069315976.1 or WP_069316328.1

8. Benzoate transport via diffusion (extracellular to periplasm)
   Benzoate [extracellular space] ⇌ Benzoate [periplasm]
   Genes: WP_069315976.1 or WP_069316328.1

9. Chloramphenicol transport via TolC system
   Chloramphenicol [periplasm] + H+ [periplasm] → H+ [cytosol] + Chloramphenicol [extracellular space]
   Genes: (WP_069315372.1 and WP_069316815.1 and WP_069317902.1) or (WP_069316815.1 and WP_069316816.1 and WP_069317902.1)

10. Fatty acid (dodecanoate) transport via facilitated irreversible diffusion (extracellular to periplasm)
   Dodecanoate (n-C12:0) [extracellular space] → Dodecanoate (n-C12:0) [periplasm]
   Genes: WP_069315111.1

11. Doxorubicin transport via TolC system
   Doxorubicin [periplasm] + H+ [periplasm] → H+ [cytosol] + Doxorubicin [extracellular space]
   Genes: (WP_069315372.1 and WP_069316815.1 and WP_069317902.1) or (WP_069316815.1 and WP_069316816.1 and WP_069317902.1)

12. Fe-enterobactin transport via ton system (extracellular)
   Fe-enterobactin [extracellular space] + H+ [periplasm] → H+ [cytosol] + Fe-enterobactin [periplasm]

13. Fusidic acid transport via TolC system
   Fusidic acid [periplasm] + H+ [periplasm] → H+ [cytosol] + Fusidic acid [extracellular space]
   Genes: (WP_069315372.1 and WP_069316815.1 and WP_069317902.1) or (WP_069316815.1 and WP_069316816.1 and WP_069317902.1)

14. Guanine transport via diffusion (extracellular to periplasm)
   Guanine [extracellular space] ⇌ Guanine [periplasm]
   Genes: WP_069315976.1 or WP_069316328.1

15. Hexadecanoate transport via facilitated irreversible diffusion (extracellular to periplasm)
   Hexadecanoate (n-C16:0) [extracellular space] → Hexadecanoate (n-C16:0) [periplasm]
   Genes: WP_069315111.1

16. Hexadecenoate transport via facilitated irreversible diffusion (extracellular to periplasm)
   Hexadecenoate (n-C16:1) [extracellular space] → Hexadecenoate (n-C16:1) [periplasm]
   Genes: WP_069315111.1

17. 4-hydroxyphenylacetate transport via diffusion (extracellular to periplasm)
   4-Hydroxyphenylacetate [extracellular space] ⇌ 4-Hydroxyphenylacetate [periplasm]
   Genes: WP_069315826.1 or WP_069316880.1 or WP_069316881.1 or WP_069316883.1 or WP_071933918.1

18. Isobutyrate transport via diffusion (extracellular to periplasm)
   Isobutyrate [extracellular space] ⇌ Isobutyrate [periplasm]
   Genes: WP_069315976.1 or WP_069316328.1

19. Maltohexaose transport via diffusion (extracellular to periplasm) irreversible
   Maltohexaose [extracellular space] → Maltohexaose [periplasm]
   Genes: WP_069317703.1

20. MaltopentaoseMaltotriose transport via diffusion (extracellular to periplasm) irreversible
   Maltopentaose [extracellular space] → Maltopentaose [periplasm]
   Genes: WP_069317703.1

21. MaltoseMaltotriose transport via diffusion (extracellular to periplasm) irreversible
   Maltose [extracellular space] → Maltose [periplasm]
   Genes: WP_069317703.1

22. Maltotriose transport via diffusion (extracellular to periplasm) irreversible
   Maltotriose [extracellular space] → Maltotriose [periplasm]
   Genes: WP_069317703.1

23. MaltotetraoseMaltotriose transport via diffusion (extracellular to periplasm) irreversible
   Maltotetraose [extracellular space] → Maltotetraose [periplasm]
   Genes: WP_069317703.1

24. Minocycline transport via TolC system
   H+ [periplasm] + Minocycline [periplasm] → H+ [cytosol] + Minocycline [extracellular space]
   Genes: (WP_069315372.1 and WP_069316815.1 and WP_069317902.1) or (WP_069316815.1 and WP_069316816.1 and WP_069317902.1)

25. Octadecanoate transport via facilitated irreversible diffusion (extracellular to periplasm)
   Octadecanoate (n-C18:0) [extracellular space] → Octadecanoate (n-C18:0) [periplasm]
   Genes: WP_069315111.1

26. Octadecenoate (n-C18:1) transport via facilitated irreversible diffusion (extracellular to periplasm)
   Octadecenoate (n-C18:1) [extracellular space] → Octadecenoate (n-C18:1) [periplasm]
   Genes: WP_069315111.1

27. Salmochelin S4 Fe III transport via ton system extracellular
   H+ [periplasm] + Salmochelin-S4-Fe-III [extracellular space] → H+ [cytosol] + Salmochelin-S4-Fe-III [periplasm]
   Genes: WP_069316264.1 and WP_069316506.1 and WP_069316887.1 and WP_071933914.1

28. Toluene  outer membrane porin transport
   Toluene [extracellular space] ⇌ Toluene [periplasm]
   Genes: WP_069315976.1 or WP_069316328.1

29. Tetradecanoate transport via facilitated irreversible diffusion (extracellular to periplasm)
   Tetradecanoate (n-C14:0) [extracellular space] → Tetradecanoate (n-C14:0) [periplasm]
   Genes: WP_069315111.1

30. Tetradecenoate transport via facilitated irreversible diffusion (extracellular to periplasm)
   Tetradecenoate (n-C14:1) [extracellular space] → Tetradecenoate (n-C14:1) [periplasm]
   Genes: WP_069315111.1

31. Tetracycline transport via TolC system
   H+ [periplasm] + Tetracycline [periplasm] → H+ [cytosol] + Tetracycline [extracellular space]
   Genes: (WP_069315372.1 and WP_069316815.1 and WP_069317902.1) or (WP_069316815.1 and WP_069316816.1 and WP_069317902.1)

32. Novobiocin transport via diffusion (extracellular to periplasm)
   Novobiocin [extracellular space] ⇌ Novobiocin [periplasm]
   Genes: none (spontaneous)

33. Novobiocin transport via TolC system
   H+ [periplasm] + Novobiocin [periplasm] → H+ [cytosol] + Novobiocin [extracellular space]
   Genes: (WP_069315372.1 and WP_069316815.1 and WP_069317902.1) or (WP_069316815.1 and WP_069316816.1 and WP_069317902.1)

34. Rifampin transport via diffusion (extracellular to periplasm)
   Rifampin [extracellular space] ⇌ Rifampin [periplasm]
   Genes: none (spontaneous)

35. Rifampin transport via TolC system
   H+ [periplasm] + Rifampin [periplasm] → H+ [cytosol] + Rifampin [extracellular space]
   Genes: (WP_069315372.1 and WP_069316815.1 and WP_069317902.1) or (WP_069316815.1 and WP_069316816.1 and WP_069317902.1)

Genes: WP_069317703.1, WP_069315976.1, WP_069316328.1, WP_069315372.1, WP_069316815.1, WP_069317902.1, WP_069316816.1, WP_069315111.1, WP_069315826.1, WP_069316880.1, WP_069316881.1, WP_069316883.1, WP_071933918.1, WP_069316264.1, WP_069316506.1, WP_069316887.1, WP_071933914.1

Subsystem: Transport, Outer Membrane